Ani_draft_comp (panAsp-GEM): Exchange and demand reactions
Organism: Aspergillus niger
384 reactions.

Boundary reactions, extracellular, leaves the system: Gallic acid; 3-cyanopyridine; 3-Hydroxybenzoate; Alpha-amylase (secreted to the medium); Acetaldehyde; Acetate; cis-Aconitate; Adenine; 2-Oxoglutarate; L-Alanine; AMP; Anthranilate; D-Arabitol; D-Arabinose; L-Arginine; L-Asparagine; L-Aspartate; Allantoin; ATP; Allantoate; Benzoic acid; beta-Alanine; Benzylamine; beta-D-Glucose; Benzonitrile; Biotin; Butylamine; Decanoate; Dodecanoate; Tetradecanoate; Tetradecenoate; Pentadecanoate; Hexadecanoate; Hexadecenoate; Hexadecadienoate; Heptadecanoate; Heptadecenoate; Octadecanoate; Octadecenoate; Octadecadienoate; Octadecatrienoate; Nonadecanoate; Nonadecenoate; Nonadecadienoate; Eicosanoate; Butanoate; Hexanoate; Octanoate; 3',5'-Cyclic AMP; Cellobiose; Choline sulfate; Citrate; L-Citrulline; Carbon dioxide; 4-Coumarate; L-Cysteine; D-Glucose; 3-Dehydroshikimate; (R)-Mandelate; Dimethylterephthalate; Dethiobiotin; D-Erythrose; Erythritol; Ethanol; L-Erythrulose; Ferulic acid; Formate; D-Fructose; Fumarate; 4-Aminobutanoate; D-Galactonate; Galactitol; D-Galacturonate; Glucoamylase (secreted to the medium); D-Galactose; D-Glucono-1,5-lactone; D-Gluconate; D-Glucuronate; Glycerol; L-Glutamine; L-Glutamate; Glycine; Glycerone, Dihydroxyacetone; Proton; Hydrogen peroxide; Sulfite; L-Histidine; Hypoxanthine; Isocitrate; L-Iditol; L-Isoleucine; Indole; L-Kynurenine; D-Lactate; Lactose; L-Arabitol; L-Arabinose; L-Leucine; L-Lactate; (S)-Mandelate; L-Xylulose; L-Lysine; (S)-Malate; D-Mannose; Melibiose; L-Methionine; Methanol; Maltose; D-Mannitol; Ammonia; Nicotinate; Nicotinamide; Oxaloacetate; L-Ornithine; Ochratoxin A; Oxalate; Protocatechuate; Pentylamine; Phenylacetate; Phenylacetaldehyde; L-Phenylalanine; Phenylpyruvate; L-Proline; Propionaldehyde; Propanoate; Pyruvate; Quinate; Quinolinate; Raffinose; Resorcinol; L-Rhamnose; D-Ribose; Ribitol; D-Ribulose; Salicylate; L-Serine; Shikimate; L-Sorbose; D-Sorbitol; Stachyose; Succinate; Sucrose; Tannic acid; Tartrate; L-Threonine; Terephthalate; alpha,alpha-Trehalose; L-Tryptophan; L-Tyrosine; Uracil.

Boundary reactions, extracellular, leaves the system: Urea; Uridine; L-Valine; Vanillate; Xanthine; Xylitol; D-Xylulose; D-Xylose; Ammonium; Nitrite; D-Glucosamine; myo-Inositol; acetamide; Cyanide; Phenylacetonitrile; (R)-Mandelonitrile; (S)-Mandelonitrile; Yanuthone D; Yanuthone E; Yanuthone X1; Yanuthone X2; Yanuthone M; Yanuthone L; Yanuthone K; Yanuthone J; m-Cresol; Toluquinol; 7-deacetoxyyanuthone A; Yanuthone F; Yanuthone G; 22-deacetylyanuthone A; Yanuthone H; Yanuthone I; Azanigerone A; Azanigerone E; Azanigerone F; FK17-P2a; 5-aminolevulinic acid; Coprogen B without iron bound; Taurine; Ethanesulfonic acid; Thiamine; 4-Hydroxybenzoic acid; Catechol; Orcinol; pyrogallol; Styrene; Sorbic acid; Rutin; trans-caffeic acid; Funalenone; Agmatine; 4-Guanidinobutanoate; Putrescine; Methylamine; n-hexylamine; hexanal; propylamine; 1,3-Diaminopropane; Cyanate; Dinitrogen trioxide; Pimelic acid; Phytic acid; galactaric acid; Uric acid; Triolein; Tricaprin; Malformin A1 (cyclo-D-Cys-D-Cys-L-Val-D-Leu-L-Ile); Malformin A2 (cyclo-D-Cys-D-Cys-L-Val-D-Leu-L-Val); Malformin A4 (cyclo-D-Cys-D-Cys-L-Val-D-Ile-L-Val); Malformin B1a (cyclo-D-Cys-D-Cys-L-Val-D-Leu-L-allo-Ile); Malformin B2 (cyclo-D-Cys-D-Cys-L-Val-D-Val-L-Leu); Malformin B3 (cyclo-D-Cys-D-Cys-L-Val-D-Ile-L-Leu); Malformin B4 (cyclo-D-Cys-D-Cys-L-Val-D-Ile-L-Ile); Malformin B5 (cyclo-D-Cys-D-Cys-L-Val-D-Val-L-Ile); Malformin C; Malformin B1B; Malformin A3 (cyclo-D-Cys-D-Cys-L-Val-D-Leu-L-Leu); Molybdän; Acetylxylan; Acetylated starch; Celluloseacetate; 3-amino-L-alanine; Urethane; Ethylenediamine; Aniline; Propionamide; (+)-kotanin; Hydroquinone; Inulin; Glycogen; γ-cyclodextrin; β-cyclodextrin; (R)-amygdalin; (R)-prunasin; Arbutin; Gentiobiose; Melezitose; Maltitol; Palatinose; β-methyl-D-xyloside; Salicin; Turanose; D-methyl lactate; D-ribono-1,4-lactone; Sebacic acid; Pyroglutamic acid; Octopamine; D-Galactono-1,4-lactone; β-methyl-D-glucoside; Maltotriose; Methyl pyruvate; Tyramine; L-lyxose; Ethanolamine; D-Asparagine; D-Alanine; L-Homoserine; N-phthaloyl-L-glutamic acid; Ethylamine; Histamine; Phenylethylamine; Formamide; β-D-glucuronamide; Lactamide; N-Acetyl-D-glucosamine; N-acetyl-D-mannosamine; Adenosine; Guanine; Guanosine; Inosine; Parabanic acid; 2-aminopentanoic acid; 5-aminopentanoic acid; Nigragillin; Azanigerone B; Azanigerone C; Azanigerone D; Pyranonigrin A; Pyranonigrin J; Pyranonigrin I; Pyranonigrin H; Pyranonigrin E; Pyranonigrin G; Pyranonigrin K; trans-urocanic acid; Cystine; L-cysteic acid; TAN-1612; Starch; Arabinan; Xylan.

Boundary reactions, extracellular, leaves the system: Galactan; Maltodextrin; Pectin; 4-Aminobutanoate; 3-Guanidinopropionate; L-homoarginine; Guanidinoacetate; Zinc; Rhamnogalacturonan; quercetin 3-O-β-D-glucopyranoside; O-Phosphotyrosine; Naringenin; Monogalactosyl-diacylglycerol; Methylated galacturonate; Methanethiol; Monoacyl-choline; Hesperidin; hesperetin 7-O-β-D-glucoside; (−)-gallocatechin; Fe2+; Feruloylated arabinoxylan; D-Phenylalanine; Carbon monoxide; chlorogenic acid; Carboxylic acid; Cinnamoylated arabinoxylan; beta-1,4-Mannan; Arsenous acid; 1,2-alpha-mannobiose; Chitin; xyloglucan (beta-1,4-glucose backbone with alpha-6,1-Xylose); Phloroglucinol carboxylic acid; Phlorizin; Phloroglucinol; Phloretic acid; Triacetate lactone; nygerone A; Rubrofusarin B; Tetraacetic acid lactone; 1,3,6,8-Tetrahydroxynaphthalene; Fonsecin; Recycled fonsecinone C; Fonsecinone C; Recycled fonsecinone B; Fonsecinone B; Fonsecinone A; Aurasperone A; Asperrubrol; Asperpyrone C; Asperpyrone B; Ochratoxin alpha; Glycyrrhizinic acid; cyclo-(VVFF); Isethionic acid; Demethyl agglomerin F; Arsenic acid; alpha-Aminopropiononitrile; beta-D-Fructose; beta-D-Galactose; Heptanoate; 2-(β-D-glucopyranosyluronic acid)-D-glucuronic acid; Glycyrrhetinic acid; (E)-indol-3-ylacetaldoxime; 3-Indoleacetonitrile; cis-3-hydroxy-L-proline; trans-3-hydroxy-L-proline; 2,4-dihydroxy-3,5,6-trimethylbenzaldehyde.

Boundary reactions, extracellular, both ways: alpha-D-Glucose; Water; Nitrate; Oxygen; Orthophosphate; Sulfate; Potassium; Calcium cation.

Boundary reactions, cytoplasm, leaves the system: A. niger biomass; beta-L-Arabinose.

Boundary reactions, cytoplasm, closed by default: Artificial metabolite. A group of small molecules found in the biomass; Artificial metabolite. The metabolites found in the biomass. Measured in grams; Cellwall (1 g dry cellwall); Deoxyribonucleic acid; Ribonucleic acid.

Boundary reactions, mitochondrion, closed by default: Deoxyribonucleic acid; Ribonucleic acid.